Glycerophospholipid metabolism in Candidatus Protochlamydia naegleriophila KNic
Subsystem of EMBL GEMs Candidatus Protochlamydia naegleriophila KNic, a genome-scale metabolic model of Candidatus Protochlamydia naegleriophila KNic. It holds 111 reactions and 11 genes.
The model file names no subsystems; reactions are grouped by the subsystem or pathway that their identifiers have in BiGG, VMH, KEGG or MetaCyc, so a group may be only a fragment of its pathway.

- Dodecanoyl-ACP (n-C12:0ACP) + H+ + Phosphate => Acyl carrier protein + Dodecanoly-phosphate (n-C12:0) in the cytosol. Acyl-(acyl carrier protein):phosphate acyltransferase (C12:0), encoded by WP_059060142.1.
- Dodecanoly-phosphate (n-C12:0) + H2O => Dodecanoate (n-C12:0) + 2 H+ + Phosphate in the cytosol. Acylphosphatase (C12:0), encoded by WP_032124701.1.
- 2-Acyl-sn-glycero-3-phosphoethanolamine (n-C12:0) + ATP + Dodecanoate (n-C12:0) => AMP + Phosphatidylethanolamine (didodecanoyl, n-C12:0) + Diphosphate in the cytosol. 2-acyl-glycerophospho-ethanolamine acyltransferase (n-C12:0), encoded by WP_059060033.1 or WP_079992899.1.
- 2-Acyl-sn-glycero-3-phosphoglycerol (n-C12:0) + ATP + Dodecanoate (n-C12:0) => AMP + Phosphatidylglycerol (didodecanoyl, n-C12:0) + Diphosphate in the cytosol. 2-acyl-glycerophospho-glycerol acyltransferase (n-C12:0), encoded by WP_059060033.1 or WP_079992899.1.
- H+ + Myristoyl-ACP (n-C14:0ACP) + Phosphate => Acyl carrier protein + Tetradecanoyl-phosphate (n-C14:0) in the cytosol. Acyl-(acyl carrier protein):phosphate acyltransferase (C14:0), encoded by WP_059060142.1.
- H2O + Tetradecanoyl-phosphate (n-C14:0) => 2 H+ + Phosphate + Tetradecanoate (n-C14:0) in the cytosol. Acylphosphatase (C14:0), encoded by WP_032124701.1.
- 2-Acyl-sn-glycero-3-phosphoethanolamine (n-C14:0) + ATP + Tetradecanoate (n-C14:0) => AMP + Phosphatidylethanolamine (ditetradecanoyl, n-C14:0) + Diphosphate in the cytosol. 2-acyl-glycerophospho-ethanolamine acyltransferase (n-C14:0), encoded by WP_059060033.1 or WP_079992899.1.
- 2-Acyl-sn-glycero-3-phosphoglycerol (n-C14:0) + ATP + Tetradecanoate (n-C14:0) => AMP + Phosphatidylglycerol (ditetradecanoyl, n-C14:0) + Diphosphate in the cytosol. 2-acyl-glycerophospho-glycerol acyltransferase (n-C14:0), encoded by WP_059060033.1 or WP_079992899.1.
- H+ + Phosphate + Cis-tetradec-7-enoyl-[acyl-carrier protein] (n-C14:1) => Acyl carrier protein + Tetradecanoyl-phosphate (n-C14:1) in the cytosol. Acyl-(acyl carrier protein):phosphate acyltransferase (C14:1), encoded by WP_059060142.1.
- H2O + Tetradecanoyl-phosphate (n-C14:1) => 2 H+ + Phosphate + Tetradecenoate (n-C14:1) in the cytosol. Acylphosphatase (C14:1), encoded by WP_032124701.1.
- 2-Acyl-sn-glycero-3-phosphoethanolamine (n-C14:1) + ATP + Tetradecenoate (n-C14:1) => AMP + Phosphatidylethanolamine (ditetradec-7-enoyl, n-C14:1) + Diphosphate in the cytosol. 2-acyl-glycerophospho-ethanolamine acyltransferase (n-C14:1), encoded by WP_059060033.1 or WP_079992899.1.
- 2-Acyl-sn-glycero-3-phosphoglycerol (n-C14:1) + ATP + Tetradecenoate (n-C14:1) => AMP + Phosphatidylglycerol (ditetradec-7-enoyl, n-C14:1) + Diphosphate in the cytosol. 2-acyl-glycerophospho-glycerol acyltransferase (n-C14:1), encoded by WP_059060033.1 or WP_079992899.1.
- H+ + Palmitoyl-ACP (n-C16:0ACP) + Phosphate => Acyl carrier protein + Hexadecanoyl-phosphate (n-C16:0) in the cytosol. Acyl-(acyl carrier protein):phosphate acyltransferase (C16:0), encoded by WP_059060142.1.
- H2O + Hexadecanoyl-phosphate (n-C16:0) => 2 H+ + Hexadecanoate (n-C16:0) + Phosphate in the cytosol. Acylphosphatase (C16:0), encoded by WP_032124701.1.
- 2-Acyl-sn-glycero-3-phosphoethanolamine (n-C16:0) + ATP + Hexadecanoate (n-C16:0) => AMP + Phosphatidylethanolamine (dihexadecanoyl, n-C16:0) + Diphosphate in the cytosol. 2-acyl-glycerophospho-ethanolamine acyltransferase (n-C16:0) (EC 2.3.1.40), encoded by WP_059060033.1 or WP_079992899.1.
- 2-Acyl-sn-glycero-3-phosphoglycerol (n-C16:0) + ATP + Hexadecanoate (n-C16:0) => AMP + Phosphatidylglycerol (dihexadecanoyl, n-C16:0) + Diphosphate in the cytosol. 2-acyl-glycerophospho-glycerol acyltransferase (n-C16:0), encoded by WP_059060033.1 or WP_079992899.1.
- H+ + Cis-hexadec-9-enoyl-[acyl-carrier protein] (n-C16:1) + Phosphate => Acyl carrier protein + Hexadecanoyl-phosphate (n-C16:1) in the cytosol. Acyl-(acyl carrier protein):phosphate acyltransferase (C16:1), encoded by WP_059060142.1.
- H2O + Hexadecanoyl-phosphate (n-C16:1) => 2 H+ + Hexadecenoate (n-C16:1) + Phosphate in the cytosol. Acylphosphatase (C16:1), encoded by WP_032124701.1.
- 2-Acyl-sn-glycero-3-phosphoethanolamine (n-C16:1) + ATP + Hexadecenoate (n-C16:1) => AMP + Phosphatidylethanolamine (dihexadec-9enoyl, n-C16:1) + Diphosphate in the cytosol. 2-acyl-glycerophospho-ethanolamine acyltransferase (n-C16:1), encoded by WP_059060033.1 or WP_079992899.1.
- 2-Acyl-sn-glycero-3-phosphoglycerol (n-C16:1) + ATP + Hexadecenoate (n-C16:1) => AMP + Phosphatidylglycerol (dihexadec-9-enoyl, n-C16:1) + Diphosphate in the cytosol. 2-acyl-glycerophospho-glycerol acyltransferase (n-C16:1), encoded by WP_059060033.1 or WP_079992899.1.
- H+ + Octadecanoyl-ACP (n-C18:0ACP) + Phosphate => Acyl carrier protein + Octadecanoyl-phosphate (n-C18:0) in the cytosol. Acyl-(acyl carrier protein):phosphate acyltransferase (C18:0), encoded by WP_059060142.1.
- H2O + Octadecanoyl-phosphate (n-C18:0) => 2 H+ + Octadecanoate (n-C18:0) + Phosphate in the cytosol. Acylphosphatase (C18:0), encoded by WP_032124701.1.
- 2-Acyl-sn-glycero-3-phosphoethanolamine (n-C18:0) + ATP + Octadecanoate (n-C18:0) => AMP + Phosphatidylethanolamine (dioctadecanoyl, n-C18:0) + Diphosphate in the cytosol. 2-acyl-glycerophospho-ethanolamine acyltransferase (n-C18:0) (EC 2.3.1.40), encoded by WP_059060033.1 or WP_079992899.1.
- 2-Acyl-sn-glycero-3-phosphoglycerol (n-C18:0) + ATP + Octadecanoate (n-C18:0) => AMP + Phosphatidylglycerol (dioctadecanoyl, n-C18:0) + Diphosphate in the cytosol. 2-acyl-glycerophospho-glycerol acyltransferase (n-C18:0), encoded by WP_059060033.1 or WP_079992899.1.
- H+ + Cis-octadec-11-enoyl-[acyl-carrier protein] (n-C18:1) + Phosphate => Acyl carrier protein + Octadecanoyl-phosphate (n-C18:1) in the cytosol. Acyl-(acyl carrier protein):phosphate acyltransferase (C18:1), encoded by WP_059060142.1.
- H2O + Octadecanoyl-phosphate (n-C18:1) => 2 H+ + Octadecenoate (n-C18:1) + Phosphate in the cytosol. Acylphosphatase (C18:1), encoded by WP_032124701.1.
- 2-Acyl-sn-glycero-3-phosphoethanolamine (n-C18:1) + ATP + Octadecenoate (n-C18:1) => AMP + Phosphatidylethanolamine (dioctadec-11-enoyl, n-C18:1) + Diphosphate in the cytosol. 2-acyl-glycerophospho-ethanolamine acyltransferase (n-C18:1), encoded by WP_059060033.1 or WP_079992899.1.
- 2-Acyl-sn-glycero-3-phosphoglycerol (n-C18:1) + ATP + Octadecenoate (n-C18:1) => AMP + Phosphatidylglycerol (dioctadec-11-enoyl, n-C18:1) + Diphosphate in the cytosol. 2-acyl-glycerophospho-glycerol acyltransferase (n-C18:1), encoded by WP_059060033.1 or WP_079992899.1.
- 2-hexadec-9-enoyl-sn-glycerol 3-phosphate + H2O => Glycerol 3-phosphate + 2 H+ + Hexadecenoate (n-C16:1) in the cytosol. Lysophospholipase L2 (2-acylglycerophosphotidate, n-C16:1), no gene assigned.
- Dodecanoyl-ACP (n-C12:0ACP) + Glycerol 3-phosphate => 1-dodecanoyl-sn-glycerol 3-phosphate + Acyl carrier protein in the cytosol. Glycerol-3-phosphate acyltransferase (C12:0) (EC 2.3.1.15), encoded by WP_059060142.1.
- 1-dodecanoyl-sn-glycerol 3-phosphate + Dodecanoyl-ACP (n-C12:0ACP) => Acyl carrier protein + 1,2-didodecanoyl-sn-glycerol 3-phosphate in the cytosol. 1-tetradecanoyl-sn-glycerol 3-phosphate O-acyltransferase (n-C12:0) (EC 2.3.1.51), no gene assigned.
- CTP + H+ + 1,2-didodecanoyl-sn-glycerol 3-phosphate => CDP-1,2-didodecanoylglycerol + Diphosphate in the cytosol. CDP-diacylglycerol synthetase (n-C12:0) (EC 2.7.7.41), no gene assigned.
- CDP-1,2-didodecanoylglycerol + Glycerol 3-phosphate => CMP + H+ + Phosphatidylglycerophosphate (didodecanoyl, n-C12:0) in the cytosol. Phosphatidylglycerol synthase (n-C12:0) (EC 2.7.8.5), encoded by WP_032124219.1 or WP_032124899.1.
- CDP-1,2-didodecanoylglycerol + L-Serine => CMP + H+ + Phosphatidylserine (didodecanoyl, n-C12:0) in the cytosol. Phosphatidylserine syntase (n-C12:0) (EC 2.7.8.8), encoded by WP_059060185.1.
- H+ + Phosphatidylserine (didodecanoyl, n-C12:0) => CO2 + Phosphatidylethanolamine (didodecanoyl, n-C12:0) in the cytosol. Phosphatidylserine decarboxylase (n-C12:0) (EC 4.1.1.65), encoded by WP_059062163.1.
- Glycerol 3-phosphate + Myristoyl-ACP (n-C14:0ACP) => 1-tetradecanoyl-sn-glycerol 3-phosphate + Acyl carrier protein in the cytosol. Glycerol-3-phosphate acyltransferase (C14:0) (EC 2.3.1.15), encoded by WP_059060142.1.
- 1-tetradecanoyl-sn-glycerol 3-phosphate + Myristoyl-ACP (n-C14:0ACP) => Acyl carrier protein + 1,2-ditetradecanoyl-sn-glycerol 3-phosphate in the cytosol. 1-tetradecanoyl-sn-glycerol 3-phosphate O-acyltransferase (n-C14:0) (EC 2.3.1.51), no gene assigned.
- CTP + H+ + 1,2-ditetradecanoyl-sn-glycerol 3-phosphate => CDP-1,2-ditetradecanoylglycerol + Diphosphate in the cytosol. CDP-diacylglycerol synthetase (n-C14:0) (EC 2.7.7.41), no gene assigned.
- CDP-1,2-ditetradecanoylglycerol + Glycerol 3-phosphate => CMP + H+ + Phosphatidylglycerophosphate (ditetradecanoyl, n-C14:0) in the cytosol. Phosphatidylglycerol synthase (n-C14:0), encoded by WP_032124219.1 or WP_032124899.1.
- CDP-1,2-ditetradecanoylglycerol + L-Serine => CMP + H+ + Phosphatidylserine (ditetradecanoyl, n-C14:0) in the cytosol. Phosphatidylserine syntase (n-C14:0), encoded by WP_059060185.1.
- H+ + Phosphatidylserine (ditetradecanoyl, n-C14:0) => CO2 + Phosphatidylethanolamine (ditetradecanoyl, n-C14:0) in the cytosol. Phosphatidylserine decarboxylase (n-C14:0), encoded by WP_059062163.1.
- Glycerol 3-phosphate + Palmitoyl-ACP (n-C16:0ACP) => 1-hexadecanoyl-sn-glycerol 3-phosphate + Acyl carrier protein in the cytosol. Glycerol-3-phosphate acyltransferase (C16:0) (EC 2.3.1.15), encoded by WP_059060142.1.
- 1-hexadecanoyl-sn-glycerol 3-phosphate + Palmitoyl-ACP (n-C16:0ACP) => Acyl carrier protein + 1,2-dihexadecanoyl-sn-glycerol 3-phosphate in the cytosol. 1-hexadecanoyl-sn-glycerol 3-phosphate O-acyltransferase (n-C16:0) (EC 2.3.1.51), no gene assigned.
- CTP + H+ + 1,2-dihexadecanoyl-sn-glycerol 3-phosphate => CDP-1,2-dihexadecanoylglycerol + Diphosphate in the cytosol. CDP-diacylglycerol synthetase (n-C16:0) (EC 2.7.7.41), encoded by WP_059060037.1.
- CDP-1,2-dihexadecanoylglycerol + Glycerol 3-phosphate => CMP + H+ + Phosphatidylglycerophosphate (dihexadecanoyl, n-C16:0) in the cytosol. Phosphatidylglycerol synthase (n-C16:0) (EC 2.7.8.5), encoded by WP_032124219.1 or WP_032124899.1.
- CDP-1,2-dihexadecanoylglycerol + L-Serine => CMP + H+ + Phosphatidylserine (dihexadecanoyl, n-C16:0) in the cytosol. Phosphatidylserine syntase (n-C16:0) (EC 2.7.8.8), encoded by WP_059060185.1.
- H+ + Phosphatidylserine (dihexadecanoyl, n-C16:0) => CO2 + Phosphatidylethanolamine (dihexadecanoyl, n-C16:0) in the cytosol. Phosphatidylserine decarboxylase (n-C16:0) (EC 4.1.1.65), encoded by WP_059062163.1.
- Glycerol 3-phosphate + Cis-hexadec-9-enoyl-[acyl-carrier protein] (n-C16:1) => 1-hexadec-9-enoyl-sn-glycerol 3-phosphate + Acyl carrier protein in the cytosol. Glycerol-3-phosphate acyltransferase (C16:1) (EC 2.3.1.15), encoded by WP_059060142.1.
- 1-hexadec-9-enoyl-sn-glycerol 3-phosphate + Cis-hexadec-9-enoyl-[acyl-carrier protein] (n-C16:1) => Acyl carrier protein + 1,2-dihexadec-9-enoyl-sn-glycerol 3-phosphate in the cytosol. 1-hexadec-7-enoyl-sn-glycerol 3-phosphate O-acyltransferase (n-C16:1) (EC 2.3.1.51), no gene assigned.
- CTP + H+ + 1,2-dihexadec-9-enoyl-sn-glycerol 3-phosphate => CDP-1,2-dihexadec-9-enoylglycerol + Diphosphate in the cytosol. CDP-diacylglycerol synthetase (n-C16:1) (EC 2.7.7.41), encoded by WP_059060037.1.
- CDP-1,2-dihexadec-9-enoylglycerol + Glycerol 3-phosphate => CMP + H+ + Phosphatidylglycerophosphate (dihexadec-9-enoyl, n-C16:1) in the cytosol. Phosphatidylglycerol synthase (n-C16:1) (EC 2.7.8.5), encoded by WP_032124219.1 or WP_032124899.1.
- CDP-1,2-dihexadec-9-enoylglycerol + L-Serine => CMP + H+ + Phosphatidylserine (dihexadec-9-enoyl, n-C16:1) in the cytosol. Phosphatidylserine syntase (n-C16:1) (EC 2.7.8.8), encoded by WP_059060185.1.
- H+ + Phosphatidylserine (dihexadec-9-enoyl, n-C16:1) => CO2 + Phosphatidylethanolamine (dihexadec-9enoyl, n-C16:1) in the cytosol. Phosphatidylserine decarboxylase (n-C16:1) (EC 4.1.1.65), encoded by WP_059062163.1.
- Glycerol 3-phosphate + Octadecanoyl-ACP (n-C18:0ACP) => 1-octadecanoyl-sn-glycerol 3-phosphate + Acyl carrier protein in the cytosol. Glycerol-3-phosphate acyltransferase (C18:0) (EC 2.3.1.15), encoded by WP_059060142.1.
- 1-octadecanoyl-sn-glycerol 3-phosphate + Octadecanoyl-ACP (n-C18:0ACP) => Acyl carrier protein + 1,2-dioctadecanoyl-sn-glycerol 3-phosphate in the cytosol. 1-octadecanoyl-sn-glycerol 3-phosphate O-acyltransferase (n-C18:0) (EC 2.3.1.51), no gene assigned.
- CTP + H+ + 1,2-dioctadecanoyl-sn-glycerol 3-phosphate => CDP-1,2-dioctadecanoylglycerol + Diphosphate in the cytosol. CDP-diacylglycerol synthetase (n-C18:0) (EC 2.7.7.41), encoded by WP_059060037.1.
- CDP-1,2-dioctadecanoylglycerol + Glycerol 3-phosphate => CMP + H+ + Phosphatidylglycerophosphate (dioctadecanoyl, n-C18:0) in the cytosol. Phosphatidylglycerol synthase (n-C18:0) (EC 2.7.8.5), encoded by WP_032124219.1 or WP_032124899.1.
- CDP-1,2-dioctadecanoylglycerol + L-Serine => CMP + H+ + Phosphatidylserine (dioctadecanoyl, n-C18:0) in the cytosol. Phosphatidylserine syntase (n-C18:0) (EC 2.7.8.8), encoded by WP_059060185.1.
- H+ + Phosphatidylserine (dioctadecanoyl, n-C18:0) => CO2 + Phosphatidylethanolamine (dioctadecanoyl, n-C18:0) in the cytosol. Phosphatidylserine decarboxylase (n-C18:0) (EC 4.1.1.65), encoded by WP_059062163.1.
- Glycerol 3-phosphate + Cis-octadec-11-enoyl-[acyl-carrier protein] (n-C18:1) => 1-octadec-11-enoyl-sn-glycerol 3-phosphate + Acyl carrier protein in the cytosol. Glycerol-3-phosphate acyltransferase (C18:1) (EC 2.3.1.15), encoded by WP_059060142.1.
- 1-octadec-11-enoyl-sn-glycerol 3-phosphate + Cis-octadec-11-enoyl-[acyl-carrier protein] (n-C18:1) => Acyl carrier protein + 1,2-dioctadec-11-enoyl-sn-glycerol 3-phosphate in the cytosol. 1-octadec-7-enoyl-sn-glycerol 3-phosphate O-acyltransferase (n-C18:1) (EC 2.3.1.51), no gene assigned.
- CTP + H+ + 1,2-dioctadec-11-enoyl-sn-glycerol 3-phosphate => CDP-1,2-dioctadec-11-enoylglycerol + Diphosphate in the cytosol. CDP-diacylglycerol synthetase (n-C18:1) (EC 2.7.7.41), encoded by WP_059060037.1.
- CDP-1,2-dioctadec-11-enoylglycerol + Glycerol 3-phosphate => CMP + H+ + Phosphatidylglycerophosphate (dioctadec-11-enoyl, n-C18:1) in the cytosol. Phosphatidylglycerol synthase (n-C18:1) (EC 2.7.8.5), encoded by WP_032124219.1 or WP_032124899.1.
- CDP-1,2-dioctadec-11-enoylglycerol + L-Serine => CMP + H+ + Phosphatidylserine (dioctadec-11-enoyl, n-C18:1) in the cytosol. Phosphatidylserine syntase (n-C18:1) (EC 2.7.8.8), encoded by WP_059060185.1.
- H+ + Phosphatidylserine (dioctadec-11-enoyl, n-C18:1) => CO2 + Phosphatidylethanolamine (dioctadec-11-enoyl, n-C18:1) in the cytosol. Phosphatidylserine decarboxylase (n-C18:1) (EC 4.1.1.65), encoded by WP_059062163.1.
- Glycerol 3-phosphate + NAD+ <=> Dihydroxyacetone phosphate + H+ + NADH in the cytosol. Glycerol-3-phosphate dehydrogenase (NAD) (EC 1.1.1.94), encoded by WP_032124752.1.
- 2-Acyl-sn-glycero-3-phosphoethanolamine (n-C12:0) + H2O => Dodecanoate (n-C12:0) + Sn-Glycero-3-phosphoethanolamine + H+ in the cytosol. Lysophospholipase L2 (2-acylglycerophosphoethanolamine, n-C12:0), no gene assigned.
- Sn-Glycero-3-phosphoethanolamine + H2O => Ethanolamine + Glycerol 3-phosphate + H+ in the cytosol. Glycerophosphodiester phosphodiesterase (Glycerophosphoethanolamine) (EC 3.1.4.46), encoded by WP_079992918.1.
- 2-Acyl-sn-glycero-3-phosphoethanolamine (n-C14:0) + H2O => Sn-Glycero-3-phosphoethanolamine + H+ + Tetradecanoate (n-C14:0) in the cytosol. Lysophospholipase L2 (2-acylglycerophosphoethanolamine, n-C14:0), no gene assigned.
- 2-Acyl-sn-glycero-3-phosphoethanolamine (n-C16:1) + H2O => Sn-Glycero-3-phosphoethanolamine + H+ + Hexadecenoate (n-C16:1) in the cytosol. Lysophospholipase L2 (2-acylglycerophosphoethanolamine, n-C16:1), no gene assigned.
- 2-Acyl-sn-glycero-3-phosphoethanolamine (n-C18:1) + H2O => Sn-Glycero-3-phosphoethanolamine + H+ + Octadecenoate (n-C18:1) in the cytosol. Lysophospholipase L2 (2-acylglycerophosphoethanolamine, n-C18:1), no gene assigned.
- 2-Acyl-sn-glycero-3-phosphoglycerol (n-C12:0) + H2O => Dodecanoate (n-C12:0) + Glycerophosphoglycerol + H+ in the cytosol. Lysophospholipase L2 (2-acylglycerophosphoglycerol, n-C12:0), no gene assigned.
- Glycerophosphoglycerol + H2O => Glycerol + Glycerol 3-phosphate + H+ in the cytosol. Glycerophosphodiester phosphodiesterase (Glycerophosphoglycerol) (EC 3.1.4.46), encoded by WP_079992918.1.
- 2-Acyl-sn-glycero-3-phosphoglycerol (n-C14:0) + H2O => Glycerophosphoglycerol + H+ + Tetradecanoate (n-C14:0) in the cytosol. Lysophospholipase L2 (2-acylglycerophosphoglycerol, n-C14:0), no gene assigned.
- 2-Acyl-sn-glycero-3-phosphoglycerol (n-C16:0) + H2O => Glycerophosphoglycerol + H+ + Hexadecanoate (n-C16:0) in the cytosol. Lysophospholipase L2 (2-acylglycerophosphoglycerol, n-C16:0), no gene assigned.
- 2-Acyl-sn-glycero-3-phosphoglycerol (n-C16:1) + H2O => Glycerophosphoglycerol + H+ + Hexadecenoate (n-C16:1) in the cytosol. Lysophospholipase L2 (2-acylglycerophosphoglycerol, n-C16:1), no gene assigned.
- 2-Acyl-sn-glycero-3-phosphoglycerol (n-C18:0) + H2O => Glycerophosphoglycerol + H+ + Octadecanoate (n-C18:0) in the cytosol. Lysophospholipase L2 (2-acylglycerophosphoglycerol, n-C18:0), no gene assigned.
- 2-Acyl-sn-glycero-3-phosphoglycerol (n-C18:1) + H2O => Glycerophosphoglycerol + H+ + Octadecenoate (n-C18:1) in the cytosol. Lysophospholipase L2 (2-acylglycerophosphoglycerol, n-C18:1), no gene assigned.
- H2O + Phosphatidylglycerophosphate (didodecanoyl, n-C12:0) => Phosphatidylglycerol (didodecanoyl, n-C12:0) + Phosphate in the periplasm. Phosphatidylglycerol phosphate phosphatase (periplasm, n-C14:0) (EC 3.1.3.27), no gene assigned.
- H2O + Phosphatidylglycerol (didodecanoyl, n-C12:0) => 2-Acyl-sn-glycero-3-phosphoglycerol (n-C12:0) + Dodecanoate (n-C12:0) + H+ in the periplasm. Phospholipase A1 (phosphatidylglycerol, n-C12:0) (periplasm), no gene assigned.
- H2O + Phosphatidylglycerophosphate (ditetradecanoyl, n-C14:0) => Phosphatidylglycerol (ditetradecanoyl, n-C14:0) + Phosphate in the periplasm. Phosphatidylglycerol phosphate phosphatase (periplasm, n-C14:0), no gene assigned.
- H2O + Phosphatidylglycerol (ditetradecanoyl, n-C14:0) => 2-Acyl-sn-glycero-3-phosphoglycerol (n-C14:0) + H+ + Tetradecanoate (n-C14:0) in the periplasm. Phospholipase A1 (phosphatidylglycerol, n-C14:0) (periplasm), no gene assigned.
- H2O + Phosphatidylglycerophosphate (dihexadecanoyl, n-C16:0) => Phosphatidylglycerol (dihexadecanoyl, n-C16:0) + Phosphate in the periplasm. Phosphatidylglycerol phosphate phosphatase (periplasm, n-C16:0) (EC 3.1.3.27), no gene assigned.
- H2O + Phosphatidylglycerol (dihexadecanoyl, n-C16:0) => 2-Acyl-sn-glycero-3-phosphoglycerol (n-C16:0) + H+ + Hexadecanoate (n-C16:0) in the periplasm. Phospholipase A1 (phosphatidylglycerol, n-C16:0) (periplasm), no gene assigned.
- H2O + Phosphatidylglycerophosphate (dihexadec-9-enoyl, n-C16:1) => Phosphatidylglycerol (dihexadec-9-enoyl, n-C16:1) + Phosphate in the periplasm. Phosphatidylglycerol phosphate phosphatase (periplasm, n-C16:1) (EC 3.1.3.27), no gene assigned.
- H2O + Phosphatidylglycerol (dihexadec-9-enoyl, n-C16:1) => 2-Acyl-sn-glycero-3-phosphoglycerol (n-C16:1) + H+ + Hexadecenoate (n-C16:1) in the periplasm. Phospholipase A1 (phosphatidylglycerol, n-C16:1) (periplasm), no gene assigned.
- H2O + Phosphatidylglycerophosphate (dioctadecanoyl, n-C18:0) => Phosphatidylglycerol (dioctadecanoyl, n-C18:0) + Phosphate in the periplasm. Phosphatidylglycerol phosphate phosphatase (periplasm, n-C18:0) (EC 3.1.3.27), no gene assigned.
- H2O + Phosphatidylglycerol (dioctadecanoyl, n-C18:0) => 2-Acyl-sn-glycero-3-phosphoglycerol (n-C18:0) + H+ + Octadecanoate (n-C18:0) in the periplasm. Phospholipase A1 (phosphatidylglycerol, n-C18:0) (periplasm), no gene assigned.
- H2O + Phosphatidylglycerophosphate (dioctadec-11-enoyl, n-C18:1) => Phosphatidylglycerol (dioctadec-11-enoyl, n-C18:1) + Phosphate in the periplasm. Phosphatidylglycerol phosphate phosphatase (periplasm, n-C18:1) (EC 3.1.3.27), no gene assigned.
- H2O + Phosphatidylglycerol (dioctadec-11-enoyl, n-C18:1) => 2-Acyl-sn-glycero-3-phosphoglycerol (n-C18:1) + H+ + Octadecenoate (n-C18:1) in the periplasm. Phospholipase A1 (phosphatidylglycerol, n-C18:1) (periplasm), no gene assigned.
- H2O + 1,2-dihexadec-9-enoyl-sn-glycerol 3-phosphate => 2-hexadec-9-enoyl-sn-glycerol 3-phosphate + Hexadecenoate (n-C16:1) in the periplasm. Phospholipase A1 (phosphatidate, n-C16:1) (periplasm), no gene assigned.
- H2O + Phosphatidylethanolamine (didodecanoyl, n-C12:0) => 2-Acyl-sn-glycero-3-phosphoethanolamine (n-C12:0) + Dodecanoate (n-C12:0) + H+ in the periplasm. Phospholipase A1 (phosphatidylethanolamine, n-C12:0) (periplasm), no gene assigned.
- H2O + Phosphatidylethanolamine (ditetradecanoyl, n-C14:0) => 2-Acyl-sn-glycero-3-phosphoethanolamine (n-C14:0) + H+ + Tetradecanoate (n-C14:0) in the periplasm. Phospholipase A1 (phosphatidylethanolamine, n-C14:0) (periplasm), no gene assigned.
- H2O + Phosphatidylethanolamine (ditetradec-7-enoyl, n-C14:1) => 2-Acyl-sn-glycero-3-phosphoethanolamine (n-C14:1) + H+ + Tetradecenoate (n-C14:1) in the periplasm. Phospholipase A1 (phosphatidylethanolamine, n-C14:1) (periplasm), no gene assigned.
- H2O + Phosphatidylethanolamine (dihexadec-9enoyl, n-C16:1) => 2-Acyl-sn-glycero-3-phosphoethanolamine (n-C16:1) + H+ + Hexadecenoate (n-C16:1) in the periplasm. Phospholipase A1 (phosphatidylethanolamine, n-C16:1) (periplasm), no gene assigned.
- H2O + Phosphatidylethanolamine (dioctadec-11-enoyl, n-C18:1) => 2-Acyl-sn-glycero-3-phosphoethanolamine (n-C18:1) + H+ + Octadecenoate (n-C18:1) in the periplasm. Phospholipase A1 (phosphatidylethanolamine, n-C18:1) (periplasm), no gene assigned.
- H2O + Phosphatidylglycerol (ditetradec-7-enoyl, n-C14:1) => 2-Acyl-sn-glycero-3-phosphoglycerol (n-C14:1) + H+ + Tetradecenoate (n-C14:1) in the periplasm. Phospholipase A1 (phosphatidylglycerol, n-C14:1) (periplasm), no gene assigned.
- H2O + 1,2-didodecanoyl-sn-glycerol 3-phosphate => 1-dodecanoyl-sn-glycerol 3-phosphate + Dodecanoate (n-C12:0) + H+ in the periplasm. Phospholipase A2 (phosphatidate, n-C12:0) (periplasm) (EC 3.1.1.4), no gene assigned.
- 1-dodecanoyl-sn-glycerol 3-phosphate + H2O => Dodecanoate (n-C12:0) + Glycerol 3-phosphate + H+ in the periplasm. Lysophospholipase L1 (2-acylglycerophosphotidate, n-C12:0) (periplasm) (EC 3.1.1.5), no gene assigned.
- H2O + 1,2-ditetradecanoyl-sn-glycerol 3-phosphate => 1-tetradecanoyl-sn-glycerol 3-phosphate + H+ + Tetradecanoate (n-C14:0) in the periplasm. Phospholipase A2 (phosphatidate, n-C14:0) (periplasm) (EC 3.1.1.4), no gene assigned.
- 1-tetradecanoyl-sn-glycerol 3-phosphate + H2O => Glycerol 3-phosphate + H+ + Tetradecanoate (n-C14:0) in the periplasm. Lysophospholipase L1 (2-acylglycerophosphotidate, n-C14:0) (periplasm) (EC 3.1.1.5), no gene assigned.
- H2O + 1,2-dihexadecanoyl-sn-glycerol 3-phosphate => 1-hexadecanoyl-sn-glycerol 3-phosphate + H+ + Hexadecanoate (n-C16:0) in the periplasm. Phospholipase A2 (phosphatidate, n-C16:0) (periplasm) (EC 3.1.1.4), no gene assigned.
- 1-hexadecanoyl-sn-glycerol 3-phosphate + H2O => Glycerol 3-phosphate + H+ + Hexadecanoate (n-C16:0) in the periplasm. Lysophospholipase L1 (2-acylglycerophosphotidate, n-C16:0) (periplasm) (EC 3.1.1.5), no gene assigned.
- H2O + 1,2-dioctadecanoyl-sn-glycerol 3-phosphate => 1-octadecanoyl-sn-glycerol 3-phosphate + H+ + Octadecanoate (n-C18:0) in the periplasm. Phospholipase A2 (phosphatidate, n-C18:0) (periplasm) (EC 3.1.1.4), no gene assigned.
- 1-octadecanoyl-sn-glycerol 3-phosphate + H2O => Glycerol 3-phosphate + H+ + Octadecanoate (n-C18:0) in the periplasm. Lysophospholipase L1 (2-acylglycerophosphotidate, n-C18:0) (periplasm) (EC 3.1.1.5), no gene assigned.
- H2O + 1,2-dioctadec-11-enoyl-sn-glycerol 3-phosphate => 1-octadec-11-enoyl-sn-glycerol 3-phosphate + H+ + Octadecenoate (n-C18:1) in the periplasm. Phospholipase A2 (phosphatidate, n-C18:1) (periplasm), no gene assigned.
- 1-octadec-11-enoyl-sn-glycerol 3-phosphate + H2O => Glycerol 3-phosphate + H+ + Octadecenoate (n-C18:1) in the periplasm. Lysophospholipase L1 (2-acylglycerophosphotidate, n-C18:1) (periplasm), no gene assigned.
- H2O + Phosphatidylethanolamine (dihexadecanoyl, n-C16:0) => 1-Acyl-sn-glycero-3-phosphoethanolamine (n-C16:0) + H+ + Hexadecanoate (n-C16:0) in the periplasm. Phospholipase A2 (phosphatidylethanolamine, n-C16:0) (periplasm), no gene assigned.
- 1-Acyl-sn-glycero-3-phosphoethanolamine (n-C16:0) + H2O => Sn-Glycero-3-phosphoethanolamine + H+ + Hexadecanoate (n-C16:0) in the periplasm. Lysophospholipase L1 (2-acylglycerophosphoethanolamine, n-C16:0) (periplasm), no gene assigned.
- H2O + Phosphatidylethanolamine (dioctadecanoyl, n-C18:0) => 1-Acyl-sn-glycero-3-phosphoethanolamine (n-C18:0) + H+ + Octadecanoate (n-C18:0) in the periplasm. Phospholipase A2 (phosphatidylethanolamine, n-C18:0) (periplasm), no gene assigned.
- 1-Acyl-sn-glycero-3-phosphoethanolamine (n-C18:0) + H2O => Sn-Glycero-3-phosphoethanolamine + H+ + Octadecanoate (n-C18:0) in the periplasm. Lysophospholipase L1 (2-acylglycerophosphoethanolamine, n-C18:0) (periplasm), no gene assigned.